Organism: Capsicum annuum
Source: MapMan bin assignment (PLAZA 5.0)

Genes assigned to this bin (12):
CAN.G625.15, CAN.G993.17, CAN.G337.31, CAN.G134.168, CAN.G854.1, CAN.G404.2, CAN.G1415.12, CAN.G490.1, CAN.G338.48, CAN.G271.10, CAN.G567.75, CAN.G854.2

MapMan bin: Protein modification > phosphorylation > STE protein kinase superfamily > protein kinase (MAP3K-WNK)
Identifier: 18.4.2.4
Parent bin: Protein modification > phosphorylation > STE protein kinase superfamily
